RNA processing > organelle machinery > plastidial mRNA stabilisation > ribonucleoprotein (CP33a)
Elaeis guineensis, MapMan bin assignment (PLAZA 5.0)

Identifier: 16.11.2.3
Parent bin: RNA processing > organelle machinery > plastidial mRNA stabilisation

Genes assigned to this bin (1):
- p5.00_sc00422_p0001
